Nitrate reduction (denitrification) in Microvirga lupini

Class: Nitrogen metabolism. Proteins placed by automatic annotation (unreviewed entries).

Sub-pathway: dinitrogen from nitrate
Step 4 of 4: nitrous-oxide reductase (EC 1.7.2.4). Genes: nosZ (FHR70_003915, A0A7W4YXQ4)
  N2 + 2 Fe(III)-[cytochrome c] + H2O = nitrous oxide + 2 Fe(II)-[cytochrome c] + 2 H(+) [RHEA:43108]
